# Gtf2i
Organism: Rattus norvegicus (translated from human by orthology)
Evidence: text mining, prediction, high-throughput screens or automatic expansion of pathway diagrams; not curated as such by hand
Identifier: A0A0G2K4T7

Text-mined or predicted regulation:
1. Fyn acts on Gtf2i [NetworKIN; PMID 17570479]
2. Igf1r (Insulin-like growth factor 1 receptor) acts on Gtf2i [NetworKIN; PMID 17570479]
3. Prkacb acts on Gtf2i [NetworKIN; PMID 17570479]
4. Tgfb1 (Transforming growth factor beta-1 proprotein) acts on Gtf2i [REACH; PMID 16055503]
5. Gtf2i induces transcription of Gtf2i [ExTRI; PMID 15941713, 16055724]
6. A6JER1 induces transcription of Gtf2i [ExTRI; PMID 16055724]
7. A6K6Z2 induces transcription of Gtf2i [TFactS, DoRothEA confidence D; PMID 12351634]
8. Transcription factors without a cited paper, each regulates transcription of Gtf2i: A0A0A0MY02, A0A8I5ZPH2, A0A8I6AE94, A6IQQ6, Atf2, Bhlhe40, E2f5, Mbd1, Mxi1, Nfyb, Prdm1, Six5, Tbp, Tcf7, Zfp644, Znf740 [ReMap, DoRothEA confidence D]; A0A0G2K7Q3, A6K2T4, Hbp1 [ARACNe-GTEx, ReMap, DoRothEA confidence C]; A0A8I5ZMQ8, E2f4, Esr1, Ets1, Fos, Foxa1, Gata2, Gata3, Hnf4a [PAZAR, DoRothEA confidence D]; Egr1 [PAZAR, ReMap, DoRothEA confidence B]; Ep300, Smarcc1, Tfap2a [ENCODE-distal]; Mef2a [ENCODE-proximal]; Nrf1 [JASPAR, ReMap, DoRothEA confidence C]; Tfap2c [ENCODE-distal, PAZAR, DoRothEA confidence D]